Organism: Pseudidiomarina indica. Proteins placed by automatic annotation (unreviewed entries).

Member: cytochrome-c oxidase (EC 7.1.1.9). Genes: SAMN02927930_00180 (A0A1G6A7L0), SAMN02927930_01328 (A0A1G6CNF8)
  4 Fe(II)-[cytochrome c] + O2 + 8 H(+)(in) = 4 Fe(III)-[cytochrome c] + 2 H2O + 4 H(+)(out) [RHEA:11436]
Other members. Genes: SAMN02927930_00183 (A0A1G6A7R6)

Pathway: oxidative phosphorylation (energy metabolism) in Pseudidiomarina indica.
